Exopolysaccharide biosynthesis - Pseudomonas lurida
KEGG pathway pfx00543
Organism: Pseudomonas lurida (Prokaryotes > Bacteria > other Gammaproteobacteria > Pseudomonas)
Projected from a reference pathway through KEGG orthologs, so not all of it need apply to this organism.
Class: Metabolism > Glycan biosynthesis and metabolism

[Genes]
A7318_04285: glycosyl transferase [K19290; EC 2.4.1.33]
A7318_04280: hemolysin D [K19291; EC 2.4.1.33]
A7318_00835: cellulose acetylase [K19294]
A7318_04250: poly(beta-D-mannuronate) O-acetylase [K19294]
A7318_00840: cell division protein FtsQ [K19295]
A7318_04245: alginate O-acetyltransferase [K19295]
A7318_00830: cell division protein FtsQ [K19296]
A7318_04240: alginate O-acetyltransferase [K19296]
A7318_04260: alginate O-acetyltransferase [K19293]
A7318_08875: undecaprenyl-phosphate glucose phosphotransferase [K20997]
A7318_08865: glycosyl transferase [K25205]
A7318_08850: glycosyl transferase family 1 [K20999]
A7318_08840: glycosyl transferase [K21001]
A7318_08835: glycosyl transferase family 1 [K21002]
A7318_00260: poly-beta-1,6 N-acetyl-D-glucosamine synthase [K11936; EC 2.4.1.-]
A7318_00255: poly-beta-1,6-N-acetyl-D-glucosamine biosynthesis protein PgaD [K11937]
A7318_00515: serine acetyltransferase [K00640; EC 2.3.1.30]
A7318_07350: serine acetyltransferase [K00640; EC 2.3.1.30]
A7318_19830: serine acetyltransferase [K00640; EC 2.3.1.30]
A7318_21960: serine O-acetyltransferase [K00640; EC 2.3.1.30]
